Regulon: Araha.1835s0003 targets
Species: Arabidopsis halleri
Database: PlantRegMap
Method: promoter scan with the factor's binding motif, no further support

Genes with the motif in their promoter (365):
Araha.29736s0001, Araha.72336s0001, Araha.3147s0003, Araha.3041s0002, Araha.10656s0012, Araha.11265s0002, Araha.14899s0003, Araha.20882s0002, Araha.13937s0002, Araha.15953s0002, Araha.28002s0001, Araha.2687s0005, Araha.18865s0004, Araha.2773s0028, Araha.34912s0003, Araha.18708s0001, Araha.10203s0007, Araha.4507s0022, Araha.48355s0001, Araha.63837s0001, Araha.51635s0001, Araha.62897s0002, Araha.60579s0002, Araha.2867s0004, Araha.34838s0002,
Araha.41179s0003, Araha.10230s0009, Araha.12215s0003, Araha.7767s0011, Araha.12824s0002, Araha.43914s0002, Araha.1623s0001, Araha.4629s0003, Araha.36362s0003, Araha.12896s0002, Araha.13178s0012, Araha.7369s0005, Araha.0420s0001, Araha.4300s0014, Araha.1610s0011, Araha.12792s0003, Araha.2309s0001, Araha.2611s0003, Araha.2361s0001, Araha.2296s0023, Araha.1329s0006, Araha.6740s0006, Araha.0620s0004, Araha.12792s0002, Araha.26987s0002,
Araha.6346s0001, Araha.13259s0002, Araha.20565s0002, Araha.34838s0003, Araha.9540s0001, Araha.25537s0001, Araha.29413s0004, Araha.1827s0001, Araha.8974s0010, Araha.2991s0009, Araha.5006s0004, Araha.6365s0005, Araha.9990s0001, Araha.7612s0019, Araha.2258s0003, Araha.3868s0015, Araha.3417s0002, Araha.17667s0002, Araha.15521s0019, Araha.11756s0039, Araha.30325s0001, Araha.47291s0002, Araha.39335s0002, Araha.14213s0002, Araha.34486s0002,
Araha.21824s0003, Araha.14017s0001, Araha.9181s0001, Araha.3597s0017, Araha.1145s0003, Araha.5150s0018, Araha.7747s0005, Araha.35000s0002, Araha.22164s0002, Araha.0418s0004, Araha.3939s0003, Araha.6353s0011, Araha.2755s0009, Araha.15042s0001, Araha.46502s0001, Araha.6339s0003, Araha.1264s0002, Araha.9764s0002, Araha.10723s0005, Araha.14143s0001, Araha.3451s0002, Araha.11355s0010, Araha.26360s0001, Araha.17389s0002, Araha.2123s0002,
Araha.36995s0001, Araha.15728s0001, Araha.10739s0002, Araha.25974s0003, Araha.55583s0001, Araha.14782s0004, Araha.4881s0006, Araha.60017s0001, Araha.41843s0002, Araha.4249s0021, Araha.25958s0001, Araha.21615s0004, Araha.4599s0002, Araha.8117s0002, Araha.4414s0019, Araha.4531s0010, Araha.40272s0002, Araha.1420s0011, Araha.14169s0001, Araha.0838s0002, Araha.57432s0002, Araha.1197s0003, Araha.46557s0002, Araha.15276s0002, Araha.10203s0006,
Araha.67016s0001, Araha.9182s0008, Araha.10656s0011, Araha.21076s0007, Araha.5176s0001, Araha.9462s0003, Araha.3362s0032, Araha.16110s0003, Araha.24198s0006, Araha.3916s0002, Araha.6339s0004, Araha.5485s0012, Araha.35362s0002, Araha.0550s0019, Araha.1610s0001, Araha.11359s0001, Araha.12792s0001, Araha.9118s0006, Araha.9992s0007, Araha.25051s0008, Araha.1657s0011, Araha.56928s0001, Araha.6667s0001, Araha.20846s0010, Araha.1407s0016,
Araha.62897s0003, Araha.7834s0001, Araha.15388s0004, Araha.6872s0004, Araha.6780s0002, Araha.16688s0002, Araha.67978s0003, Araha.5618s0002, Araha.4706s0006, Araha.6970s0008, Araha.5597s0011, Araha.0602s0016, Araha.0661s0014, Araha.2637s0002, Araha.7517s0011, Araha.1541s0002, Araha.12204s0005, Araha.1853s0009, Araha.3974s0025, Araha.4531s0019, Araha.7395s0011, Araha.13660s0012, Araha.26987s0003, Araha.17875s0001, Araha.22585s0002,
Araha.9743s0001, Araha.3105s0032, Araha.3495s0014, Araha.2474s0020, Araha.2389s0003, Araha.5280s0002, Araha.14366s0003, Araha.47494s0002, Araha.0572s0003, Araha.18158s0003, Araha.36592s0002, Araha.15811s0010, Araha.2084s0006, Araha.7612s0004, Araha.11355s0009, Araha.13530s0002, Araha.6997s0009, Araha.23533s0001, Araha.0656s0017, Araha.1407s0017, Araha.3897s0001, Araha.2310s0012, Araha.4425s0011, Araha.35413s0002, Araha.18368s0001,
Araha.1887s0006, Araha.5406s0002, Araha.7212s0002, Araha.19476s0002, Araha.1682s0007, Araha.2977s0007, Araha.16804s0006, Araha.24860s0001, Araha.5667s0001, Araha.14705s0001, Araha.12133s0006, Araha.4056s0008, Araha.1512s0002, Araha.4860s0021, Araha.8625s0015, Araha.7679s0002, Araha.4425s0023, Araha.6970s0017, Araha.27417s0001, Araha.5777s0003, Araha.4531s0004, Araha.30177s0011, Araha.29736s0002, Araha.7652s0001, Araha.1615s0015,
Araha.4414s0009, Araha.1323s0002, Araha.52433s0003, Araha.5366s0018, Araha.2816s0003, Araha.9960s0002, Araha.7188s0004, Araha.11630s0010, Araha.10203s0005, Araha.10191s0001, Araha.7395s0012, Araha.7381s0008, Araha.34335s0002, Araha.8689s0012, Araha.11756s0299, Araha.2769s0012, Araha.6366s0015, Araha.18004s0010, Araha.15891s0005, Araha.30022s0004, Araha.0602s0017, Araha.2989s0002, Araha.23567s0006, Araha.33550s0003, Araha.18871s0008,
Araha.24859s0004, Araha.6710s0001, Araha.43914s0003, Araha.0850s0007, Araha.17197s0001, Araha.42239s0001, Araha.19012s0001, Araha.2389s0025, Araha.2474s0021, Araha.17019s0003, Araha.20560s0009, Araha.0625s0005, Araha.16488s0008, Araha.21834s0002, Araha.5427s0002, Araha.1657s0004, Araha.0620s0003, Araha.18894s0004, Araha.4449s0001, Araha.46068s0002, Araha.1407s0039, Araha.67330s0001, Araha.13516s0002, Araha.23532s0002, Araha.16265s0008,
Araha.7381s0007, Araha.36677s0001, Araha.15606s0002, Araha.1807s0009, Araha.25099s0005, Araha.10499s0008, Araha.1388s0003, Araha.41587s0001, Araha.43717s0001, Araha.3696s0006, Araha.13055s0006, Araha.1832s0006, Araha.1304s0001, Araha.4757s0003, Araha.38521s0001, Araha.18914s0001, Araha.14174s0002, Araha.1252s0012, Araha.11451s0002, Araha.6840s0001, Araha.1484s0003, Araha.25219s0008, Araha.19415s0005, Araha.21362s0004, Araha.12255s0010,
Araha.14593s0002, Araha.6729s0012, Araha.1904s0001, Araha.41179s0002, Araha.18696s0014, Araha.0746s0005, Araha.5020s0011, Araha.52989s0003, Araha.22592s0001, Araha.0620s0005, Araha.23208s0008, Araha.12896s0003, Araha.25686s0001, Araha.23046s0008, Araha.6725s0001, Araha.18479s0002, Araha.12786s0005, Araha.11658s0003, Araha.17420s0006, Araha.13266s0002, Araha.14593s0001, Araha.21866s0001, Araha.20861s0001, Araha.59312s0001, Araha.25327s0002,
Araha.1407s0038, Araha.4881s0007, Araha.0602s0019, Araha.1135s0006, Araha.16400s0001, Araha.1545s0011, Araha.5007s0002, Araha.12255s0007, Araha.12096s0002, Araha.14910s0002, Araha.25219s0006, Araha.22087s0002, Araha.7958s0001, Araha.0398s0002, Araha.0689s0010, Araha.23593s0002, Araha.30177s0012, Araha.12113s0003, Araha.24378s0005, Araha.1135s0005, Araha.18327s0002, Araha.19157s0014, Araha.1135s0004, Araha.25485s0001, Araha.4599s0001,
Araha.28944s0006, Araha.5000s0004, Araha.0138s0012, Araha.7747s0004, Araha.13116s0007, Araha.0776s0001, Araha.24867s0003, Araha.15042s0002, Araha.15691s0001, Araha.11231s0001, Araha.4820s0002, Araha.0617s0004, Araha.7406s0017, Araha.36378s0002, Araha.21002s0001
